Enzymatic degradation of Dopamine by monoamine oxidase

Organism: Gallus gallus
Source: Reactome R-GGA-379398; GO: dopamine catabolic process (GO:0042420)

Inferred computationally, by protein orthology, from the curated human pathway; names of forms and residue numbers follow that pathway's proteins.

Parent pathway: Clearance of dopamine

Steps in order:

Reaction 1: MAOA:FAD deaminates DA to DOPAC
Reaction: DA + O2 + H2O -> NH3 + DOPAC + H2O2
Location: cytosol
Catalyst: MAOA:FAD [mitochondrial outer membrane], primary methylamine oxidase activity (EC 1.4.3.21)
Where:
  DA = dopaminium(1+)
  DOPAC = (3,4-dihydroxyphenyl)acetate
  MAOA:FAD = complex of FAD(3-), MAOA
References, PMID: 6408492
Followed by: step 2

Reaction 2: COMT transfers Met to DOPAC to form HVA
Reaction: SAM + DOPAC -> HCYS + HVA
Location: cytosol
Catalyst: COMT [plasma membrane], methyltransferase activity (EC 2.1.1)
Where:
  SAM = S-adenosyl-L-methionine zwitterion
  HCYS = L-homocysteine zwitterion
  HVA = homovanillic acid
References, PMID: 13416264

Genes (2): COMT, MAOA